Ubiquinone biosynthesis in Phyllobacterium zundukense

Class: Cofactor biosynthesis. Proteins placed by automatic annotation (unreviewed entries).

Member: 4-hydroxybenzoate polyprenyltransferase (EC 2.5.1.39). Genes: ubiA (B5P45_23745, A0A2N9VRE5)
  all-trans-octaprenyl diphosphate + 4-hydroxybenzoate = 4-hydroxy-3-(all-trans-octaprenyl)benzoate + diphosphate [RHEA:27782]
Member: 2-methoxy-6-polyprenyl-1,4-benzoquinol methylase (EC 2.1.1.201); demethylmenaquinone methyltransferase (EC 2.1.1.163). Genes: ubiE (B5P45_21085, A0A2N9VTW5)
  a 2-methoxy-6-(all-trans-polyprenyl)benzene-1,4-diol + S-adenosyl-L-methionine = a 5-methoxy-2-methyl-3-(all-trans-polyprenyl)benzene-1,4-diol + S-adenosyl-L-homocysteine + H(+) [RHEA:28286]
  a 2-demethylmenaquinol + S-adenosyl-L-methionine = a menaquinol + S-adenosyl-L-homocysteine + H(+) [RHEA:42640]
Member: 3-demethylubiquinol 3-O-methyltransferase (EC 2.1.1.64); 2-polyprenyl-6-hydroxyphenol methylase (EC 2.1.1.222). Genes: ubiG (B5P45_08665, A0A2N9W040)
  a 3-demethylubiquinol + S-adenosyl-L-methionine = a ubiquinol + S-adenosyl-L-homocysteine + H(+) [RHEA:44380]
  a 3-(all-trans-polyprenyl)benzene-1,2-diol + S-adenosyl-L-methionine = a 2-methoxy-6-(all-trans-polyprenyl)phenol + S-adenosyl-L-homocysteine + H(+) [RHEA:31411]
Other members. Genes: B5P45_21090 (A0A2N9VTW6), B5P45_15345 (A0A2N9VWT0), B5P45_03130 (A0A2N9W4Y6)
